Nitrogen metabolism in Paenibacillus catalpae CGMCC 1 10784
Subsystem of EMBL GEMs Paenibacillus catalpae CGMCC 1 10784, a genome-scale metabolic model of Paenibacillus catalpae CGMCC 1 10784. It holds 9 reactions and 4 genes.
The model file names no subsystems; reactions are grouped by the subsystem or pathway that their identifiers have in BiGG, VMH, KEGG or MetaCyc, so a group may be only a fragment of its pathway.

- Agmatine + H2O → H+ + Ammonium + N-Carbamoylputrescine in the cytosol. Agmatine deaminase (EC 3.5.3.12), no gene assigned.
- 2 H+ + 2 H2O + N-Carbamoylputrescine → Bicarbonate + Ammonium + Putrescine in the cytosol. N-carbamoylputrescine amidohydrolase, encoded by WP_091185573.1.
- Allantoin + H2O → Allantoate + H+ in the cytosol. Allantoinase (EC 3.5.2.5), encoded by WP_091181898.1.
- Ubiquinol-8 [cytosol] + Nitrate [periplasm] → Ubiquinone-8 [cytosol] + H2O [periplasm] + Nitrite [periplasm]. Nitrate reductase (Ubiquinol-8), no gene assigned.
- 3 Ubiquinol-8 [cytosol] + 2 H+ [periplasm] + Nitrite [periplasm] → 3 Ubiquinone-8 [cytosol] + 2 H2O [periplasm] + Ammonium [periplasm]. Nitrite Reductase (Ubiquinole-8, periplasm), no gene assigned.
- 3 Menaquinol 8 [cytosol] + 2 H+ [periplasm] + Nitrite [periplasm] → 3 Menaquinone 8 [cytosol] + 2 H2O [periplasm] + Ammonium [periplasm]. Nitrite Reductase (Menaquinole-8, periplasm), no gene assigned.
- NADH + 2 Nitric oxide + 2 O2 → H+ + NAD+ + 2 Nitrate in the cytosol. Nitric oxide dioxygenase (EC 1.14.12.17), encoded by WP_091183876.1.
- NADPH + 2 Nitric oxide + 2 O2 → H+ + NADP+ + 2 Nitrate in the cytosol. Nitric oxide dioxygenase (EC 1.14.12.17), encoded by WP_091183876.1.
- 2 H+ + H2O + (-)-Ureidoglycolate → CO2 + Glyoxylate + 2 Ammonium in the cytosol. Ureidoglycolate hydrolase (EC 3.5.3.19), encoded by WP_091181902.1.